AGORA2 Prevotella maculosa OT 289: Galactose metabolism
Organism: Prevotella maculosa OT 289
5 reactions and 10 genes.
Reactions are grouped by the subsystem they have in other AGORA2 strains.

1. b-galactosidase (LACZ), EC 3.2.1.23
   H2O + Lactose → D-Galactose + D-glucose  (cytoplasm)
   Genes: HMPREF9944_RS04335 or HMPREF9944_RS03890 or HMPREF9944_RS04400 or HMPREF9944_RS08805 or HMPREF9944_RS07720 or HMPREF9944_RS08310 or HMPREF9944_RS08910 or HMPREF9944_RS03665

2. Galactokinase (GALK), EC 2.7.1.6
   ATP + D-Galactose → ADP + D-galactopyranose 1-phosphate + H+  (cytoplasm)
   Genes: HMPREF9944_RS11485

3. UDPglucose-Hexose-1-Phosphate Uridylyltransferase (UGLT), EC 2.7.7.12
   D-galactopyranose 1-phosphate + UDPglucose ⇌ D-Glucose 1-phosphate + UDP-D-galactose(2-)  (cytoplasm)

4. UTP-Glucose-1-Phosphate Uridylyltransferase (GALU), EC 2.7.7.9
   D-Glucose 1-phosphate + H+ + UTP ⇌ Diphosphate + UDPglucose  (cytoplasm)

5. UDPglucose 4-Epimerase (UDPG4E), EC 5.1.3.2
   UDPglucose ⇌ UDP-D-galactose(2-)  (cytoplasm)
   Genes: HMPREF9944_RS00340

Genes: HMPREF9944_RS11485, HMPREF9944_RS04335, HMPREF9944_RS03890, HMPREF9944_RS04400, HMPREF9944_RS08805, HMPREF9944_RS07720, HMPREF9944_RS08310, HMPREF9944_RS08910, HMPREF9944_RS03665, HMPREF9944_RS00340